A KEGG organism pathway
Organism: Leisingera sp. NJS204 (Prokaryotes > Bacteria > Alphaproteobacteria > Leisingera)
Derived from the reference map by orthology, which does not show that the pathway is active here.

## Reaction sequence 1
1. Cob(II)yrinate a,c diamide => Adenosyl cobyrinate a,c diamide. 2 ATP + 2 Cob(II)yrinate a,c diamide + [Reduced NADPH---hemoprotein reductase] <=> 2 Triphosphate + 2 Adenosyl cobyrinate a,c diamide + [Oxidized NADPH---hemoprotein reductase] (R12184, EC 2.5.1.17). Catalysed by cob(I)alamin adenosyltransferase: ETW24_00885; cob(I)alamin adenosyltransferase: cobO (ETW24_14070).
2. Adenosyl cobyrinate a,c diamide => Adenosyl cobyrinate hexaamide. Adenosyl cobyrinate a,c diamide + 4 L-Glutamine + 4 ATP + 4 H2O <=> Adenosyl cobyrinate hexaamide + 4 L-Glutamate + 4 Orthophosphate + 4 ADP (R05225, EC 6.3.5.10). Catalysed by adenosylcobyric acid synthase: ETW24_06555.
3. Adenosyl cobyrinate hexaamide => Adenosyl cobinamide. ATP + Adenosyl cobyrinate hexaamide + (R)-1-Aminopropan-2-ol <=> ADP + Orthophosphate + Adenosyl cobinamide (R07302, EC 6.3.1.10). Catalysed by cobalamin biosynthesis protein CobC: ETW24_00645; adenosylcobinamide-phosphate synthase: ETW24_00640.
4. Adenosyl cobinamide => Adenosyl cobinamide phosphate. Adenosyl cobinamide + ATP <=> Adenosyl cobinamide phosphate + ADP (R05221, EC 2.7.1.156). Catalysed by adenosylcobinamide kinase / adenosylcobinamide-phosphate guanylyltransferase: cobU (ETW24_01945). Alternatively: Adenosyl cobinamide + GTP <=> Adenosyl cobinamide phosphate + GDP (R06558, EC 2.7.1.156). Catalysed by adenosylcobinamide kinase / adenosylcobinamide-phosphate guanylyltransferase: cobU.
Alternative to steps 3-4: Adenosyl cobyrinate hexaamide => Adenosyl cobinamide phosphate. Adenosyl cobyrinate hexaamide + D-1-Aminopropan-2-ol O-phosphate + ATP <=> Adenosyl cobinamide phosphate + ADP + Orthophosphate (R06529, EC 6.3.1.10). Catalysed by cobalamin biosynthesis protein CobC: ETW24_00645; adenosylcobinamide-phosphate synthase: ETW24_00640.
5. Adenosyl cobinamide phosphate => Adenosine-GDP-cobinamide. Adenosyl cobinamide phosphate + GTP <=> Adenosine-GDP-cobinamide + Diphosphate (R05222, EC 2.7.7.62). Catalysed by adenosylcobinamide kinase / adenosylcobinamide-phosphate guanylyltransferase: cobU.
6. New starting compound: Dimethylbenzimidazole => N1-(5-Phospho-alpha-D-ribosyl)-5,6-dimethylbenzimidazole. Nicotinate D-ribonucleotide + Dimethylbenzimidazole <=> Nicotinate + N1-(5-Phospho-alpha-D-ribosyl)-5,6-dimethylbenzimidazole + H+ (R04148, EC 2.4.2.21). Catalysed by nicotinate-nucleotide--dimethylbenzimidazole phosphoribosyltransferase: cobT (ETW24_13550).
7. N1-(5-Phospho-alpha-D-ribosyl)-5,6-dimethylbenzimidazole => alpha-Ribazole. N1-(5-Phospho-alpha-D-ribosyl)-5,6-dimethylbenzimidazole + H2O <=> alpha-Ribazole + Orthophosphate (R04594, EC 3.1.3.73). Catalysed by alpha-ribazole phosphatase: ETW24_01940.
8. Adenosine-GDP-cobinamide + alpha-Ribazole => Cobamide coenzyme. Cobamide coenzyme + GMP <=> Adenosine-GDP-cobinamide + alpha-Ribazole (R05223, EC 2.7.8.26). Catalysed by adenosylcobinamide-GDP ribazoletransferase: cobS (ETW24_13555).

## Reaction sequence 2 (genes listed for only part of it)
1. L-Glutamate => L-Glutamyl-tRNA(Glu). tRNA(Glu) + L-Glutamate + ATP <=> L-Glutamyl-tRNA(Glu) + Diphosphate + AMP (R05578, EC 6.1.1.17). Catalysed by glutamyl-tRNA synthetase: ETW24_10130, ETW24_02065.
2. L-Glutamyl-tRNA(Glu) => (S)-4-Amino-5-oxopentanoate. Reaction R04109. No gene is listed for this step.
3. (S)-4-Amino-5-oxopentanoate => 5-Aminolevulinate. 5-Aminolevulinate <=> (S)-4-Amino-5-oxopentanoate (R02272, EC 5.4.3.8). Catalysed by glutamate-1-semialdehyde 2,1-aminomutase: ETW24_04550.
4. 5-Aminolevulinate => Porphobilinogen. 2 5-Aminolevulinate <=> Porphobilinogen + 2 H2O (R00036, EC 4.2.1.24). Catalysed by porphobilinogen synthase: hemB (ETW24_09245).
5. Porphobilinogen => Hydroxymethylbilane. 4 Porphobilinogen + H2O <=> Hydroxymethylbilane + 4 Ammonia (R00084, EC 2.5.1.61). Catalysed by hydroxymethylbilane synthase: ETW24_03625.
6. Hydroxymethylbilane => Uroporphyrinogen III. Hydroxymethylbilane <=> Uroporphyrinogen III + H2O (R03165, EC 4.2.1.75). Catalysed by uroporphyrinogen-III synthase: ETW24_20145.
7. Uroporphyrinogen III => Coproporphyrinogen III. Uroporphyrinogen III <=> Coproporphyrinogen III + 4 CO2 (R03197, EC 4.1.1.37). Catalysed by uroporphyrinogen decarboxylase: ETW24_03630.
8. Coproporphyrinogen III => Protoporphyrinogen IX. Coproporphyrinogen III + Oxygen <=> Protoporphyrinogen IX + 2 CO2 + 2 H2O (R03220, EC 1.3.3.3). Catalysed by coproporphyrinogen III oxidase: ETW24_03540. Alternatively: Coproporphyrinogen III + 2 S-Adenosyl-L-methionine <=> Protoporphyrinogen IX + 2 CO2 + 2 L-Methionine + 2 5'-Deoxyadenosine (R06895, EC 1.3.98.3). Catalysed by oxygen-independent coproporphyrinogen III oxidase: hemN (ETW24_03420), hemN (ETW24_20205).
9. Protoporphyrinogen IX => Protoporphyrin. Protoporphyrinogen IX + 3 Acceptor <=> Protoporphyrin + 3 Reduced acceptor (R12605, EC 1.3.99.-). Catalysed by protoporphyrinogen IX oxidase: ETW24_19965.
10. Protoporphyrin => Heme. Protoporphyrin + Fe2+ <=> Heme + 2 H+ (R00310, EC 4.98.1.1). Catalysed by protoporphyrin/coproporphyrin ferrochelatase: ETW24_19765.

## Reaction sequence 3 (genes listed for only part of it)
1. Uroporphyrinogen III => Precorrin 2. 2 S-Adenosyl-L-methionine + Uroporphyrinogen III <=> 2 S-Adenosyl-L-homocysteine + Precorrin 2 (R03194, EC 2.1.1.107). Catalysed by uroporphyrin-III C-methyltransferase: cobA (ETW24_14135), cobA (ETW24_12340), cobA (ETW24_03565).
2. Precorrin 2 => Precorrin 3A. S-Adenosyl-L-methionine + Precorrin 2 <=> S-Adenosyl-L-homocysteine + Precorrin 3A + H+ (R03948, EC 2.1.1.130). Catalysed by precorrin-2/cobalt-factor-2 C20-methyltransferase: ETW24_14100.
3. Precorrin 3A => Precorrin 3B. Precorrin 3A + Oxygen + NADH + H+ <=> Precorrin 3B + NAD+ + H2O (R05217, EC 1.14.13.83). Catalysed by precorrin-3B synthase: cobG (ETW24_14090).
4. Precorrin 3B => Precorrin 4. S-Adenosyl-L-methionine + Precorrin 3B <=> S-Adenosyl-L-homocysteine + Precorrin 4 (R05180, EC 2.1.1.131). Catalysed by precorrin-3B C17-methyltransferase / cobalt-factor III methyltransferase: cobJ (ETW24_14105).
5. Precorrin 4 => Precorrin 5. S-Adenosyl-L-methionine + Precorrin 4 <=> S-Adenosyl-L-homocysteine + Precorrin 5 (R05181, EC 2.1.1.133). Catalysed by precorrin-4/cobalt-precorrin-4 C11-methyltransferase: cobM (ETW24_14125).
6. Precorrin 5 => Precorrin 6X. Precorrin 6X + Acetate + S-Adenosyl-L-homocysteine <=> Precorrin 5 + S-Adenosyl-L-methionine + H2O (R05219, EC 2.1.1.152). Catalysed by precorrin-6A synthase: ETW24_14140.
7. Precorrin 6X => Precorrin 6Y. Precorrin 6Y + NADP+ <=> Precorrin 6X + NADPH + H+ (R05150, EC 1.3.1.54). Catalysed by precorrin-6A/cobalt-precorrin-6A reductase: ETW24_14110.
8. Precorrin 6Y => Precorrin 8X. Reaction R05149. No gene is listed for this step.
9. Precorrin 8X <=> Hydrogenobyrinate (R05177, EC 5.4.99.61). Catalysed by precorrin-8X/cobalt-precorrin-8 methylmutase: ETW24_14095.
10. Hydrogenobyrinate => Hydrogenobyrinate a,c diamide. Hydrogenobyrinate + 2 L-Glutamine + 2 ATP + 2 H2O <=> Hydrogenobyrinate a,c diamide + 2 Orthophosphate + 2 L-Glutamate + 2 ADP (R05224, EC 6.3.5.9). Catalysed by cobyrinic acid a,c-diamide synthase: ETW24_14130.
11. Hydrogenobyrinate a,c diamide => Cob(II)yrinate a,c diamide. Hydrogenobyrinate a,c diamide + Cobalt ion + ATP + H2O <=> Cob(II)yrinate a,c diamide + Orthophosphate + ADP + H+ (R05227, EC 6.6.1.2). Catalysed by cobaltochelatase CobN: cobN (ETW24_14085); cobaltochelatase CobS: cobS (ETW24_13085); cobaltochelatase CobT: cobT (ETW24_13090).

## Reaction sequence 4 (genes listed for only part of it)
1. Uroporphyrinogen III => Precorrin 2. Reaction R03194 (cobA), as in step 1 of reaction sequence 3.
2. Precorrin 2 => Sirohydrochlorin. Reaction R03947. No gene is listed for this step.
3. Sirohydrochlorin => Cobalt-sirohydrochlorin. Reaction R05807. No gene is listed for this step.
4. Cobalt-sirohydrochlorin => Cobalt-factor III. Cobalt-sirohydrochlorin + S-Adenosyl-L-methionine <=> Cobalt-factor III + S-Adenosyl-L-homocysteine (R05808, EC 2.1.1.151). Catalysed by precorrin-2/cobalt-factor-2 C20-methyltransferase: ETW24_14100.
5. Cobalt-factor III => Cobalt-precorrin 4. S-Adenosyl-L-methionine + Cobalt-factor III + Reduced acceptor <=> S-Adenosyl-L-homocysteine + Cobalt-precorrin 4 + Acceptor (R11580, EC 2.1.1.272). Catalysed by precorrin-3B C17-methyltransferase / cobalt-factor III methyltransferase: cobJ.
6. Cobalt-precorrin 4 => Cobalt-precorrin 5A. Cobalt-precorrin 4 + S-Adenosyl-L-methionine <=> Cobalt-precorrin 5A + S-Adenosyl-L-homocysteine (R05810, EC 2.1.1.271). Catalysed by precorrin-4/cobalt-precorrin-4 C11-methyltransferase: cobM.
7. Cobalt-precorrin 5A => Cobalt-precorrin 5B. Cobalt-precorrin 5A + H2O <=> Cobalt-precorrin 5B + Acetaldehyde (R07772, EC 3.7.1.12). Catalysed by cobalt-precorrin 5A hydrolase: ETW24_14120.
8. Cobalt-precorrin 5B => Cobalt-precorrin 6. Reaction R07773. No gene is listed for this step.
9. Cobalt-precorrin 6 => Cobalt-dihydro-precorrin 6. Cobalt-precorrin 6 + NADH + H+ <=> Cobalt-dihydro-precorrin 6 + NAD+ (R05812, EC 1.3.1.106). Catalysed by precorrin-6A/cobalt-precorrin-6A reductase: ETW24_14110.
10. Cobalt-dihydro-precorrin 6 => Cobalt-precorrin 7. Reaction R07774. No gene is listed for this step.
11. Cobalt-precorrin 7 => Cobalt-precorrin 8. Reaction R07775. No gene is listed for this step.
12. Cobalt-precorrin 8 <=> Cobyrinate (R05814, EC 5.4.99.60). Catalysed by precorrin-8X/cobalt-precorrin-8 methylmutase: ETW24_14095.
13. Cobyrinate => Cob(II)yrinate a,c diamide. Cobyrinate + 2 L-Glutamine + 2 ATP + 2 H2O <=> Cob(II)yrinate a,c diamide + 2 L-Glutamate + 2 ADP + 2 Orthophosphate (R05815, EC 6.3.5.11). Catalysed by cobyrinic acid a,c-diamide synthase: ETW24_14130.

## Further reactions
Coproporphyrin III => Fe-coproporphyrin III. Fe-coproporphyrin III + 2 H+ <=> Coproporphyrin III + Fe2+ (R11329, EC 4.99.1.9). Catalysed by protoporphyrin/coproporphyrin ferrochelatase: ETW24_19765.
Glycine => 5-Aminolevulinate. Succinyl-CoA + Glycine <=> 5-Aminolevulinate + CoA + CO2 (R00830, EC 2.3.1.37). Catalysed by 5-aminolevulinate synthase: hemA (ETW24_12185).
Cob(I)yrinate a,c diamide => Adenosyl cobyrinate a,c diamide. Cob(I)yrinate a,c diamide + ATP <=> Adenosyl cobyrinate a,c diamide + Triphosphate (R05220, EC 2.5.1.17). Catalysed by cob(I)alamin adenosyltransferase: ETW24_00885; cob(I)alamin adenosyltransferase: cobO.
Uroporphyrinogen I => Coproporphyrinogen I. Uroporphyrinogen I <=> Coproporphyrinogen I + 4 CO2 (R04972, EC 4.1.1.37). Catalysed by uroporphyrinogen decarboxylase: ETW24_03630.
Fe2+ => Fe3+. Oxygen + 4 Fe2+ + 4 H+ <=> 4 Fe3+ + 2 H2O (R00078, EC 1.16.3.1). Catalysed by bacterioferritin: bfr (ETW24_14040).
Heme => Heme O. Heme + H2O + trans,trans-Farnesyl diphosphate <=> Heme O + Diphosphate (R07411, EC 2.5.1.141). Catalysed by heme o synthase: ETW24_14540.
Heme O => Heme A. Heme O + H2O + 2 Acceptor <=> Heme A + 2 Reduced acceptor (R07412, EC 1.17.99.9). Catalysed by heme a synthase: ETW24_09355.
Heme => Biliverdin-IX-delta + Fe2+. Heme + 3 Reduced acceptor + 3 Oxygen <=> Biliverdin-IX-delta + CO + Fe2+ + 3 Acceptor + 3 H2O (R11816, EC 1.14.99.58). Catalysed by heme oxygenase (biliverdin-IX-beta and delta-forming): ETW24_02190.
Heme => Biliverdin-IX-beta + Fe2+. Heme + 3 Reduced acceptor + 3 Oxygen <=> Biliverdin-IX-beta + CO + Fe2+ + 3 Acceptor + 3 H2O (R11817, EC 1.14.99.58). Catalysed by heme oxygenase (biliverdin-IX-beta and delta-forming): ETW24_02190.
Cob(I)alamin => Cobamide coenzyme. ATP + Cob(I)alamin <=> Triphosphate + Cobamide coenzyme (R01492, EC 2.5.1.17). Catalysed by cob(I)alamin adenosyltransferase: ETW24_00885; cob(I)alamin adenosyltransferase: cobO.
Cobinamide => Adenosyl cobinamide. ATP + Cobinamide <=> Triphosphate + Adenosyl cobinamide (R07268, EC 2.5.1.17). Catalysed by cob(I)alamin adenosyltransferase: ETW24_00885; cob(I)alamin adenosyltransferase: cobO.

## Compounds on the reference map, across all species
L-Glutamate; Heme; Glycine; L-Threonine; Cobamide coenzyme; 5-Aminolevulinate; Bilirubin; Biliverdin; Cytochrome c; Cob(II)alamin; Siroheme; Cob(I)alamin; Porphobilinogen; Aquacob(III)alamin; Hydroxymethylbilane; Uroporphyrinogen III; Protoporphyrinogen IX; Hemoglobin; Chlorophyllide; Protoporphyrin; Precorrin 2; Uroporphyrin III; 4,5-Dioxopentanoate; Cyanocobalamin; Protochlorophyllide; L-Glutamyl-tRNA(Glu); Transferrin[Fe(II)]2; Dimethylbenzimidazole; Transferrin[Fe(III)]2; (R)-1-Aminopropan-2-ol; Coproporphyrinogen III; Aminoimidazole ribotide; Magnesium protoporphyrin; (S)-4-Amino-5-oxopentanoate; D-1-Aminopropan-2-ol O-phosphate; Magnesium protoporphyrin monomethyl ester; N1-(5-Phospho-alpha-D-ribosyl)-5,6-dimethylbenzimidazole; Chlorophyll a; Chlorophyll b; Uroporphyrinogen I; Uroporphyrin I; Coproporphyrinogen I; Coproporphyrin I; Coproporphyrin III; Precorrin 3A; Cobyrinate; Cobinamide; alpha-Ribazole; Coenzyme F430; Sirohydrochlorin; Apoferritin; Apotransferrin; Oxyhemoglobin; Myoglobin; Cytochrome a; Catalase; Peroxidase; (3Z)-Phycocyanobilin; Bilirubin beta-diglucuronide; L-Urobilinogen; I-Urobilinogen; D-Urobilinogen; L-Urobilin; Urobilin; D-Urobilin; Pheophytin a; Bacteriopheophytin; (3Z)-Phycoerythrobilin; (3Z)-Phytochromobilin; Precorrin 6Y; Precorrin 6X; Hydrogenobyrinate; Precorrin 3B; Precorrin 4; Precorrin 8X; Precorrin 5; Hydrogenobyrinate a,c diamide; Cob(II)yrinate a,c diamide; Cob(I)yrinate a,c diamide; Adenosyl cobyrinate a,c diamide; Adenosyl cobyrinate hexaamide; Adenosyl cobinamide; Adenosyl cobinamide phosphate; Adenosine-GDP-cobinamide; Bacteriochlorophyll a; Bacteriochlorophyll b; Cobalt-sirohydrochlorin; Cobalt-precorrin 4; Cobalt-precorrin 6; Cobalt-dihydro-precorrin 6; Cobalt-precorrin 8; 15,16-Dihydrobiliverdin; 13(1)-Hydroxy-magnesium-protoporphyrin IX 13-monomethyl ester; 13(1)-Oxo-magnesium-protoporphyrin IX 13-monomethyl ester; Divinylprotochlorophyllide; Divinyl chlorophyllide a; Divinylchlorophyll a; Zn-Bacteriochlorophyll a; L-Threonine O-3-phosphate; Fe2+; Fe3+; Heme A; Heme O; Cobalt-precorrin 5A; Cobalt-precorrin 5B; Cobalt-precorrin 7; 7(1)-Hydroxychlorophyllide a; Chlorophyllide b; Cobalt-factor III; Pheophorbide a; Red chlorophyll catabolite; Pyropheophorbide a; Primary fluorescent chlorophyll catabolite; 7(1)-Hydroxychlorophyll a; 3-Vinylbacteriochlorophyllide a; 3-Hydroxyethylbacteriochlorophyllide a; 3-Hydroxyethylchlorophyllide a; Bacteriochlorophyllide a; Bacteriochlorophyllide b; 8-Ethyl-12-methyl-3-vinylbacteriochlorophyllide d; Bacteriochlorophyllide d; Bacteriochlorophyllide c; Bacteriochlorophyll d; Bacteriochlorophyll c; Ferritin; 5-Oxo-delta-bilirubin; Geranylgeranyl bacteriochlorophyllide a; Fe-coproporphyrin III; 8,12-Diethyl-3-vinylbacteriochlorophyllide d; 12-Ethyl-8-propyl-3-vinylbacteriochlorophyllide d; 12-Ethyl-8-isobutyl-3-vinylbacteriochlorophyllide d; 8-Ethyl-12-methylbacteriochlorophyllide d; 8,12-Diethylbacteriochlorophyllide d; 12-Ethyl-8-propylbacteriochlorophyllide d; 12-Ethyl-8-isobutylbacteriochlorophyllide d; Geranylgeranyl bacteriochlorophyllide b; Nickel-sirohydrochlorin; Nickel-sirohydrochlorin a,c-diamide; 15,17(3)-Seco-F430-17(3)-acid; Bacteriochlorophyllide e; Biliverdin-IX-delta; Biliverdin-IX-beta; 5-Hydroxybenzimidazole; 12,18-Didecarboxysiroheme; Dihydro-heme d1; Heme d1; 5-Methoxybenzimidazole; 5-Methoxy-6-methylbenzimidazole

The pathway described above: Porphyrin metabolism - Leisingera sp. NJS204
KEGG pathway lej00860
Class: Metabolism > Metabolism of cofactors and vitamins

Porphyrins are a group of chemical compounds with the backbone ring structure consisting of four linked pyrrole units. Metal complexes of porphyrins, as well as those of corrinoids with the one-carbon shorter ring structure, play important biological roles. They include iron-containing heme, magnesium-containing chlorophyll, nickel-containing coenzyme F430 and cobalt-containing cobamide (such as vitamin B12 coenzyme) as shown in this map.

## Modules complete in this genome
Cobalamin biosynthesis, cobyrinate a,c-diamide => cobalamin (M00122)

## Related pathways
Purine metabolism; Alanine, aspartate and glutamate metabolism; Glycine, serine and threonine metabolism; Riboflavin metabolism
